Isopentenyl diphosphate biosynthesis via DXP pathway in Symmachiella macrocystis

Class: Isoprenoid biosynthesis. Proteins placed by automatic annotation (unreviewed entries).

Sub-pathway: isopentenyl diphosphate from 1-deoxy-D-xylulose 5-phosphate
Step 1 of 6: 1-deoxy-D-xylulose-5-phosphate reductoisomerase (EC 1.1.1.267). Genes: dxr (CA54_14220, A0A5C6BKH7)
  2-C-methyl-D-erythritol 4-phosphate + NADP(+) = 1-deoxy-D-xylulose 5-phosphate + NADPH + H(+) [RHEA:13717]
Step 2 of 6: 2-C-methyl-D-erythritol 4-phosphate cytidylyltransferase (EC 2.7.7.60). Genes: ispD_2 (CA54_55630, A0A5C6B5E1)
  2-C-methyl-D-erythritol 4-phosphate + CTP + H(+) = 4-CDP-2-C-methyl-D-erythritol + diphosphate [RHEA:13429]
Step 3 of 6: 4-(cytidine 5'-diphospho)-2-C-methyl-D-erythritol kinase (EC 2.7.1.148). Genes: ispE (CA54_21540, A0A5C6BME4)
  4-CDP-2-C-methyl-D-erythritol + ATP = 4-CDP-2-C-methyl-D-erythritol 2-phosphate + ADP + H(+) [RHEA:18437]
Step 4 of 6: 2-C-methyl-D-erythritol 2,4-cyclodiphosphate synthase (EC 4.6.1.12). Genes: ispF (CA54_32200, A0A5C6BQS9)
  4-CDP-2-C-methyl-D-erythritol 2-phosphate = 2-C-methyl-D-erythritol 2,4-cyclic diphosphate + CMP [RHEA:23864]
Step 5 of 6: (E)-4-hydroxy-3-methylbut-2-enyl-diphosphate synthase (flavodoxin) (EC 1.17.7.3). Genes: ispG (CA54_19140, A0A5C6BM09)
  (2E)-4-hydroxy-3-methylbut-2-enyl diphosphate + oxidized [flavodoxin] + H2O + 2 H(+) = 2-C-methyl-D-erythritol 2,4-cyclic diphosphate + reduced [flavodoxin] [RHEA:43604]
Step 6 of 6: 4-hydroxy-3-methylbut-2-enyl diphosphate reductase (EC 1.17.7.4). Genes: ispH_2 (CA54_58900, A0A5C6B1B6)
  isopentenyl diphosphate + 2 oxidized [2Fe-2S]-[ferredoxin] + H2O = (2E)-4-hydroxy-3-methylbut-2-enyl diphosphate + 2 reduced [2Fe-2S]-[ferredoxin] + 2 H(+) [RHEA:24488]
  dimethylallyl diphosphate + 2 oxidized [2Fe-2S]-[ferredoxin] + H2O = (2E)-4-hydroxy-3-methylbut-2-enyl diphosphate + 2 reduced [2Fe-2S]-[ferredoxin] + 2 H(+) [RHEA:24825]
Step 6 of 6: 4-hydroxy-3-methylbut-2-enyl diphosphate reductase (EC 1.17.7.4). Genes: ispH_1 (CA54_13460, A0A5C6BL92)
  dimethylallyl diphosphate + 2 oxidized [2Fe-2S]-[ferredoxin] + H2O = (2E)-4-hydroxy-3-methylbut-2-enyl diphosphate + 2 reduced [2Fe-2S]-[ferredoxin] + 2 H(+) [RHEA:24825]
  isopentenyl diphosphate + 2 oxidized [2Fe-2S]-[ferredoxin] + H2O = (2E)-4-hydroxy-3-methylbut-2-enyl diphosphate + 2 reduced [2Fe-2S]-[ferredoxin] + 2 H(+) [RHEA:24488]
